MapMan bin: Protein biosynthesis > ribosome biogenesis > rRNA biosynthesis > ITS2 rRNA removal
Species: Physcomitrium patens
Database: MapMan bin assignment (MapMan store resource 542)
Identifier: 17.1.1.9
Parent bin: Protein biosynthesis > ribosome biogenesis > rRNA biosynthesis
Child terms with annotated genes: Protein biosynthesis > ribosome biogenesis > rRNA biosynthesis > ITS2 rRNA removal > pre-rRNA cleavage factor (LAS1) (2); Protein biosynthesis > ribosome biogenesis > rRNA biosynthesis > ITS2 rRNA removal > polynucleotide kinase (GRC3) (1); Protein biosynthesis > ribosome biogenesis > rRNA biosynthesis > ITS2 rRNA removal > rRNA processing factor (APUM24) (1)

Protein biosynthesis > ribosome biogenesis > rRNA biosynthesis > ITS2 rRNA removal > pre-rRNA cleavage factor (LAS1) (2):
pp3c25_13080v3.1 pp3c5_25710v3.1

Protein biosynthesis > ribosome biogenesis > rRNA biosynthesis > ITS2 rRNA removal > polynucleotide kinase (GRC3) (1):
pp3c4_400v3.1

Protein biosynthesis > ribosome biogenesis > rRNA biosynthesis > ITS2 rRNA removal > rRNA processing factor (APUM24) (1):
pp3c5_10580v3.1
